Pathway: Integrated stress response (ISR) signaling pathway - Nasonia vitripennis (jewel wasp)
KEGG pathway nvi04156
Organism: Nasonia vitripennis (jewel wasp) (Eukaryotes > Animals > Insects > Hymenoptera)
Projected from a reference pathway through KEGG orthologs, so not all of it need apply to this organism.
Class: Cellular Processes > Cell growth and death

[Genes]
- Hsc70-3 (100120866): endoplasmic reticulum chaperone BiP isoform X2 [K09490; EC 5.6.1.10]
- Gcn2 (100114072): eIF-2-alpha kinase GCN2 [K16196; EC 2.7.11.1]
- Atg8a (100679003): gamma-aminobutyric acid receptor-associated protein [K08341]
- Hsp90 (100116702): heat shock protein 83 [K04079]
- 100117412: heat shock protein 83 [K04079]
- Chchd2 (100113993): coiled-coil-helix-coiled-coil-helix domain-containing protein 10, mitochondrial [K22758]
- 107980666: coiled-coil-helix-coiled-coil-helix domain-containing protein 2-like isoform X4 [K22758]
- 100113523: metalloendopeptidase OMA1, mitochondrial-like [K23010; EC 3.4.24.-]
- Lon (100119946): lon protease homolog, mitochondrial isoform X1 [K08675; EC 3.4.21.53]
- Eif2ak1 (100122970): eukaryotic translation initiation factor 2-alpha kinase 1 [K16194; EC 2.7.11.1]
- eIF2alpha (100119627): eukaryotic translation initiation factor 2 subunit 1 [K03237]
- eIF2beta (100120982): eukaryotic translation initiation factor 2 subunit 2 [K03238]
- Su(var)3-9 (100123987): eukaryotic translation initiation factor 2 subunit 3, Y-linked [K03242]
- eIF2Balpha (100113908): translation initiation factor eIF-2B subunit alpha [K03239]
- eIF2Bbeta (100116522): translation initiation factor eIF-2B subunit beta [K03754]
- eIF2Bgamma (100117574): eukaryotic translation initiation factor 2B, subunit 3 gamma [K03241]
- eIF2Bdelta (100122371): translation initiation factor eIF-2B subunit delta isoform X1 [K03680]
- eIF2Bepsilon (100124261): translation initiation factor eIF-2B subunit epsilon [K03240]
- 100117237: serine/threonine-protein phosphatase alpha-2 isoform [K06269; EC 3.1.3.16]
- 100120879: serine/threonine-protein phosphatase PP1-beta catalytic subunit isoform X2 [K06269; EC 3.1.3.16]
- crc (100122826): uncharacterized protein LOC100122826 isoform X1 [K04374]
- Hsc70-5 (100114552): heat shock 70 kDa protein cognate 5 [K04043]
- 100114031: heat shock protein 60A [K04077; EC 5.6.1.7]
- Tor (100118360): serine/threonine-protein kinase mTOR [K07203; EC 2.7.11.1]
- raptor (100121829): regulatory-associated protein of mTOR isoform X3 [K07204]
- PRAS40 (100217361): lobe protein [K16184]
- Lst8 (100115934): target of rapamycin complex subunit lst8 [K08266]
- Tti1 (100121236): TELO2-interacting protein 1 homolog [K20403]
- 100115609: putative glutathione-specific gamma-glutamylcyclotransferase 2 isoform X1 [K07232; EC 4.3.2.7]
